Pathway: Phenazine biosynthesis - Advenella mimigardefordensis
KEGG pathway amim00405
Organism: Advenella mimigardefordensis (Prokaryotes > Bacteria > Betaproteobacteria > Advenella)
Derived from the reference map by orthology, which does not show that the pathway is active here.
Class: Metabolism > Biosynthesis of other secondary metabolites

[Reactions]
* Chorismate => Anthranilate. Chorismate + L-Glutamine <=> Anthranilate + Pyruvate + L-Glutamate (R00986, EC 4.1.3.27). Catalysed by anthranilate synthase component I: trpE (MIM_c05370); anthranilate synthase component II: trpG (MIM_c05360).
